GMP biosynthesis in Intoshia linei

Class: Purine metabolism. Proteins placed by automatic annotation (unreviewed entries).

Other members. Genes: A3Q56_06339 (A0A177AV82)
